Biosynthesis of unsaturated fatty acids - Rickettsia prowazekii Dachau
KEGG pathway rpz01040
Organism: Rickettsia prowazekii Dachau (Prokaryotes > Bacteria > Alphaproteobacteria > Rickettsia)
Derived from the reference map by orthology, which does not show that the pathway is active here.
Class: Metabolism > Lipid metabolism

Reactions:
- Stearoyl-CoA => Oleoyl-CoA. Stearoyl-CoA + 2 Ferrocytochrome b5 + Oxygen + 2 H+ <=> Oleoyl-CoA + 2 Ferricytochrome b5 + 2 H2O (R02222, EC 1.14.19.1). Catalysed by stearoyl-CoA desaturase (Delta-9 desaturase): MA3_00180.
- Palmitoyl-CoA => Palmitoleoyl-CoA. Palmitoyl-CoA + 2 Ferrocytochrome b5 + Oxygen + 2 H+ <=> Palmitoleoyl-CoA + 2 Ferricytochrome b5 + 2 H2O (R12173, EC 1.14.19.1). Catalysed by stearoyl-CoA desaturase (Delta-9 desaturase): MA3_00180.

Compounds on the reference map, across all species:
Palmitoyl-CoA; Arachidonate; Hexadecanoic acid; Stearoyl-CoA; Oleoyl-CoA; (9Z)-Octadecenoic acid; Oleoyl-[acyl-carrier protein]; Octadecanoic acid; Linoleate; Eicosanoyl-CoA; Linoleoyl-CoA; Arachidonyl-CoA; gamma-Linolenoyl-CoA; Dihomo-gamma-linolenate; 8,11,14-Eicosatrienoyl-CoA; Octadecanoyl-[acyl-carrier protein]; Hexadecanoyl-[acp]; Icosanoic acid; (6Z,9Z,12Z)-Octadecatrienoic acid; (9Z,12Z,15Z)-Octadecatrienoic acid; (5Z,8Z,11Z,14Z,17Z)-Icosapentaenoic acid; (4Z,7Z,10Z,13Z,16Z,19Z)-Docosahexaenoic acid; Docosanoic acid; Erucic acid; Tetracosanoic acid; (15Z)-Tetracosenoic acid; Linoleoyl-[acyl-carrier protein]; alpha-Linolenoyl-ACP; (9Z,12Z,15Z)-Octadecatrienoyl-CoA; (6Z,9Z,12Z,15Z)-Octadecatetraenoyl-CoA; (8Z,11Z,14Z,17Z)-Icosatetraenoyl-CoA; (5Z,8Z,11Z,14Z,17Z)-Icosapentaenoyl-CoA; (7Z,10Z,13Z,16Z,19Z)-Docosapentaenoyl-CoA; (9Z,12Z,15Z,18Z,21Z)-Tetracosapentaenoyl-CoA; (6Z,9Z,12Z,15Z,18Z,21Z)-Tetracosahexaenoyl-CoA; (4Z,7Z,10Z,13Z,16Z,19Z)-Docosahexaenoyl-CoA; (7Z,10Z,13Z,16Z)-Docosatetraenoyl-CoA; (9Z,12Z,15Z,18Z)-Tetracosatetraenoyl-CoA; (6Z,9Z,12Z,15Z,18Z)-Tetracosapentaenoyl-CoA; (4Z,7Z,10Z,13Z,16Z)-Docosapentaenoyl-CoA; (11Z,14Z,17Z)-Icosatrienoyl-CoA; (11Z,14Z)-Icosadienoyl-CoA; (7Z,10Z,13Z,16Z,19Z)-Docosapentaenoic acid; Icosatrienoic acid; Icosadienoic acid; Icosenoic acid; Adrenic acid; Docosanoyl-CoA; Tetracosanoyl-CoA; Icosenoyl-CoA; Docosenoyl-CoA; Tetracosenoyl-CoA; (13Z,16Z)-Docosadienoic acid; (13Z,16Z)-Docosadienoyl-CoA; Ximenoyl-CoA; Palmitoleoyl-CoA; Cerotoyl-CoA; Montanoyl-CoA; (6Z,9Z)-Octadecadienoyl-CoA; (8Z,11Z)-Icosadienoyl-CoA; (5Z,8Z,11Z)-Icosatrienoyl-CoA; (7Z,10Z,13Z)-Docosatrienoyl-CoA; Sapienoyl-CoA; cis-Vaccenoyl-CoA; Paullinoyl-CoA; (11Z,14Z,17Z,20Z,23Z)-Hexacosapentaenoyl-CoA; (13Z,16Z,19Z,22Z,25Z)-Octacosapentaenoyl-CoA; (8Z,11Z,14Z,17Z,20Z,23Z)-Hexacosahexaenoyl-CoA; (10Z,13Z,16Z,19Z,22Z,25Z)-Octacosahexaenoyl-CoA; (11Z,14Z,17Z,20Z)-Hexacosatetraenoyl-CoA; (13Z,16Z,19Z,22Z)-Octacosatetraenoyl-CoA; (8Z,11Z,14Z,17Z,20Z)-Hexacosapentaenoyl-CoA; (10Z,13Z,16Z,19Z,22Z)-Octacosapentaenoyl-CoA; (6Z,9Z)-Hexadecadienoyl-CoA
